# Tryptophan metabolism - Corynebacterium endometrii
KEGG pathway cee00380
Organism: Corynebacterium endometrii (Prokaryotes > Bacteria > Actinomycetota > Corynebacterium)
Projected from a reference pathway through KEGG orthologs, so not all of it need apply to this organism.
Class: Metabolism > Amino acid metabolism

[Reactions]
  3-Hydroxyanthranilate => 2-Amino-3-carboxymuconate semialdehyde. 3-Hydroxyanthranilate + Oxygen <=> 2-Amino-3-carboxymuconate semialdehyde (R02665, EC 1.13.11.6). Catalysed by 3-hydroxyanthranilate 3,4-dioxygenase: nbaC (CENDO_03480).
  2-Amino-3-carboxymuconate semialdehyde => 2-Aminomuconate semialdehyde. 2-Amino-3-carboxymuconate semialdehyde <=> 2-Aminomuconate semialdehyde + CO2 (R04323, EC 4.1.1.45). Catalysed by aminocarboxymuconate-semialdehyde decarboxylase: CENDO_03475.
  2-Aminomuconate semialdehyde => 2-Aminomuconate. 2-Aminomuconate semialdehyde + NAD+ + H2O <=> 2-Aminomuconate + H+ + NADH (R03889, EC 1.2.1.32). Catalysed by aminomuconate-semialdehyde/2-hydroxymuconate-6-semialdehyde dehydrogenase: amnC (CENDO_03495).
  3-Hydroxyanthranilate => Cinnavalininate. 2 3-Hydroxyanthranilate + 4 Oxygen <=> Cinnavalininate + 2 Superoxide + 2 Hydrogen peroxide + 2 H+ (R02670, EC 1.11.1.6). Catalysed by catalase: katA (CENDO_01055).
  2-Oxoadipate => Glutaryl-CoA. 2-Oxoadipate + CoA + NAD+ <=> Glutaryl-CoA + CO2 + NADH + H+ (R01933, EC 1.2.1.-). Catalysed by dihydrolipoyl dehydrogenase: lpd (CENDO_01400).
  Glutaryl-CoA => Crotonoyl-CoA. Glutaryl-CoA + Electron-transferring flavoprotein <=> Crotonoyl-CoA + Reduced electron-transferring flavoprotein + CO2 (R02488, EC 1.3.8.6). Catalysed by glutaryl-CoA dehydrogenase: mmgC1 (CENDO_01295), mmgC2 (CENDO_02050).
  Crotonoyl-CoA => (S)-3-Hydroxybutanoyl-CoA. (S)-3-Hydroxybutanoyl-CoA <=> Crotonoyl-CoA + H2O (R03026, EC 4.2.1.17). Catalysed by enoyl-CoA hydratase: echA1 (CENDO_01315).
  Acetoacetyl-CoA => Acetyl-CoA. 2 Acetyl-CoA <=> CoA + Acetoacetyl-CoA (R00238, EC 2.3.1.9). Catalysed by acetyl-CoA C-acetyltransferase: CENDO_01325, bktB (CENDO_02040), fadI (CENDO_03175).
  2-Aminomuconate => gamma-Oxalocrotonate. 2-Aminomuconate + H2O <=> gamma-Oxalocrotonate + Ammonia (R03887, EC 3.5.99.5). Catalysed by 2-aminomuconate deaminase: amnD (CENDO_03485).
